One subsystem of AGORA2 Intestinimonas butyriciproducens AF211, a genome-scale metabolic model of Intestinimonas butyriciproducens AF211, version 2.01: 4 reactions and 3 genes.
Reactions are grouped by the subsystem they have in other AGORA2 strains.

1. Dimethylallyltranstransferase, EC 2.5.1.1
   Dimethylallyl diphosphate + Isopentenyl diphosphate → Geranyl diphosphate + Diphosphate  (cytoplasm)
   Genes: unknown genes and IB211_RS07955
   Rhea 22411; KEGG R01658; MetaNetX MNXR97512

2. Geranyltranstransferase, EC 2.5.1.10
   Geranyl diphosphate + Isopentenyl diphosphate → Farnesyl diphosphate + Diphosphate  (cytoplasm)
   Genes: IB211_RS07955 and unknown genes
   Rhea 19364; KEGG R02003; MetaNetX MNXR99634

3. Farnesyltranstransferase, EC 2.5.1.29
   Farnesyl diphosphate + Isopentenyl diphosphate → 2-trans,6-trans,10-trans-geranylgeranyl diphosphate(3-) + Diphosphate  (cytoplasm)
   Genes: IB211_RS04925
   MetaNetX MNXR55435

4. Farnesyltranstransferase (Trans, Trans, Cis-Geranylgeranyl Diphosphate-Generating), EC 2.5.1.-
   Farnesyl diphosphate + Isopentenyl diphosphate → Diphosphate + trans,trans,cis-Geranylgeranyl diphosphate  (cytoplasm)
   Genes: IB211_RS07225
   MetaNetX MNXR99666

Subsystem: Cholesterol metabolism